Organism: Zhengella mangrovi. Proteins placed by automatic annotation (unreviewed entries).

Sub-pathway: CMP-3-deoxy-D-manno-octulosonate from 3-deoxy-D-manno-octulosonate and CTP
Step 1 of 1: 3-deoxy-manno-octulosonate cytidylyltransferase (EC 2.7.7.38). Genes: kdsB (CSC94_03725, A0A2G1QUA8)
  3-deoxy-alpha-D-manno-oct-2-ulosonate + CTP = CMP-3-deoxy-beta-D-manno-octulosonate + diphosphate [RHEA:23448]

Pathway: CMP-3-deoxy-D-manno-octulosonate biosynthesis (nucleotide-sugar biosynthesis) in Zhengella mangrovi.
